Pathway: Viral life cycle - HIV-1 - Pteropus vampyrus (large flying fox)
KEGG pathway pvp03250
Organism: Pteropus vampyrus (large flying fox) (Eukaryotes > Animals > Mammals > Chiroptera)
The steps and any description are KEGG's general ones. This genome's genes are matched to them by orthology.
Class: Genetic Information Processing > Information processing in viruses

[Interactions and regulation (reference wiring, genes placed by orthology)]
  HGS binds TSG101.
  PPIA/105289984 [PPIA] binds TNPO3.
  TNPO3 binds CPSF7/CPSF6.
  CPSF7/CPSF6 binds TNPO3.
  TNPO3 binds PPIA/105289984 [PPIA].
  RAN/105293597 [RAN] binds 105294634 [XPO1]/105308400 [XPO1].
  AFF4 binds CDK9, CCNT2/CCNT1, ELL3/ELL/ELL2 and MLLT3/MLLT1.
  CDK9 phosphorylates NELFA/NELFB/NELFCD and SUPT4H1/SUPT5H.

[Genes]
  FURIN (105302881): furin [K01349; EC 3.4.21.75]
  CDK9 (105294836): cyclin-dependent kinase 9 isoform X1 [K02211; EC 2.7.11.22, 2.7.11.23]
  105289984: LOW QUALITY PROTEIN: peptidyl-prolyl cis-trans isomerase A [K03767; EC 5.2.1.8]
  PPIA (105308755): peptidyl-prolyl cis-trans isomerase A [K03767; EC 5.2.1.8]
  105290282: C-C chemokine receptor type 5 [K04180]
  CXCR4 (105288337): C-X-C chemokine receptor type 4 [K04189]
  EP300 (105298051): histone acetyltransferase p300 isoform X1 [K04498; EC 2.3.1.48]
  CREBBP (105303098): CREB-binding protein [K04498; EC 2.3.1.48]
  KAT2B (105288623): histone acetyltransferase KAT2B [K06062; EC 2.3.1.48]
  KAT2A (105306301): histone acetyltransferase KAT2A isoform X1 [K06062; EC 2.3.1.48]
  CD4 (105295953): T-cell surface glycoprotein CD4 [K06454]
  BST2 (105296623): bone marrow stromal antigen 2 isoform X1 [K06731]
  105293597: LOW QUALITY PROTEIN: GTP-binding nuclear protein Ran-like [K07936]
  RAN (105299564): GTP-binding nuclear protein Ran [K07936]
  PIN1 (105305578): peptidyl-prolyl cis-trans isomerase NIMA-interacting 1 [K09578; EC 5.2.1.8]
  MAP1A (105288691): microtubule-associated protein 1A isoform X1 [K10429]
  MAP1S (105296615): microtubule-associated protein 1S [K10429]
  MAP1B (105300498): microtubule-associated protein 1B [K10429]
  105307601: tripartite motif-containing protein 34-like [K10648; EC 2.3.2.27]
  SMARCB1 (105289337): SWI/SNF-related matrix-associated actin-dependent regulator of chromatin subfamily B member 1 isoform X1 [K11648]
  105302318: E3 SUMO-protein ligase RanBP2 isoform X1 [K12172; EC 2.3.2.-]
  HGS (105301172): hepatocyte growth factor-regulated tyrosine kinase substrate [K12182]
  TSG101 (105303905): tumor susceptibility gene 101 protein [K12183]
  CHMP4B (105304284): charged multivesicular body protein 4b [K12194]
  CHMP4A (105309410): LOW QUALITY PROTEIN: charged multivesicular body protein 4a [K12194]
  105311698: charged multivesicular body protein 6-like [K12195]
  VPS4B (105292716): vacuolar protein sorting-associated protein 4B isoform X1 [K12196]
  VPS4A (105307198): vacuolar protein sorting-associated protein 4A isoform X1 [K12196]
  PDCD6IP (105294294): programmed cell death 6-interacting protein [K12200]
  105294634: exportin-1 [K14290]
  105308400: exportin-1 [K14290]
  NUP153 (105293934): nuclear pore complex protein Nup153 isoform X1 [K14296]
  CPSF7 (105297780): cleavage and polyadenylation specificity factor subunit 6/7 [K14398]
  CPSF6 (105301366): cleavage and polyadenylation specificity factor subunit 6/7 [K14398]
  MX1 (105300586): interferon-induced GTP-binding protein Mx1 [K14754]
  MX2 (105300587): interferon-induced GTP-binding protein Mx2 [K14754]
  SUPT4H1 (105302122): transcription elongation factor SPT4 [K15171]
  SUPT5H (105300166): transcription elongation factor SPT5 [K15172]
  NELFA (105301859): negative elongation factor A [K15179]
  NELFB (105298556): negative elongation factor B [K15180]
  NELFCD (105296084): negative elongation factor C/D [K15181]
  ELL3 (105288696): RNA polymerase II elongation factor ELL3 [K15183]
  ELL (105296594): RNA polymerase II elongation factor ELL [K15183]
  ELL2 (105304310): RNA polymerase II elongation factor ELL2 [K15183]
  AFF4 (105293558): AF4/FMR2 family member 4 [K15185]
  MLLT3 (105295599): YEATS domain-containing protein 1/3 [K15187]
  MLLT1 (105301074): YEATS domain-containing protein 1/3 [K15187]
  CCNT2 (105288347): cyclin T [K15188]
  CCNT1 (105297515): cyclin T [K15188]
  TNPO3 (105290191): transportin-3 isoform X1 [K15436]
  BICD1 (105294093): protein bicaudal D homolog 1 isoform X2 [K18739]
  105304687: protein bicaudal D homolog 2 isoform X5 [K18739]
  SAMHD1 (105296479): deoxynucleoside triphosphate triphosphohydrolase SAMHD1 isoform X1 [K22544; EC 3.1.5.-]
  PSIP1 (105295579): PC4 and SFRS1-interacting protein [K25057]
  SERINC5 (105304651): serine incorporator 5 [K25655]
  SERINC3 (105298230): serine incorporator 3 [K25661]
  FEZ1 (105296817): fasciculation and elongation protein zeta-1 isoform X1 [K25663]
  MDFIC (105300279): MyoD family inhibitor domain-containing protein [K27688]
